A KEGG organism pathway
Organism: Phyllobacterium sp. 628 (Prokaryotes > Bacteria > Alphaproteobacteria > Phyllobacterium)
Genes are placed on KEGG's reference pathway by orthology. The organism may not use every step.

## Reaction sequence 1
1. D-Glucose 1-phosphate => dTDP-glucose. dTTP + D-Glucose 1-phosphate <=> Diphosphate + dTDP-glucose (R02328, EC 2.7.7.24). Catalysed by glucose-1-phosphate thymidylyltransferase: rfbA (HB779_09095).
2. dTDP-glucose => dTDP-4-oxo-6-deoxy-D-glucose. dTDP-glucose <=> dTDP-4-oxo-6-deoxy-D-glucose + H2O (R06513, EC 4.2.1.46). Catalysed by dTDP-glucose 4,6-dehydratase: rfbB (HB779_09085).
3. dTDP-4-oxo-6-deoxy-D-glucose <=> dTDP-4-dehydro-beta-L-rhamnose (R06514, EC 5.1.3.13). Catalysed by dTDP-4-dehydrorhamnose 3,5-epimerase: rfbC (HB779_09090).
4. dTDP-4-dehydro-beta-L-rhamnose => dTDP-L-rhamnose. dTDP-L-rhamnose + NADP+ <=> dTDP-4-dehydro-beta-L-rhamnose + NADPH + H+ (R02777, EC 1.1.1.133). Catalysed by dTDP-4-dehydrorhamnose reductase: rfbD (HB779_09080).

## Further reactions
UDP-glucose => UDP-glucuronate. UDP-glucose + H2O + 2 NAD+ <=> UDP-glucuronate + 2 NADH + 2 H+ (R00286, EC 1.1.1.22). Catalysed by UDPglucose 6-dehydrogenase: HB779_18655.
UDP-N-acetyl-alpha-D-glucosamine => UDP-N-acetyl-2-amino-2-deoxy-D-glucuronate. UDP-N-acetyl-alpha-D-glucosamine + 2 NAD+ + H2O <=> UDP-N-acetyl-2-amino-2-deoxy-D-glucuronate + 2 NADH + 2 H+ (R00421, EC 1.1.1.136). Catalysed by UDP-N-acetyl-D-glucosamine dehydrogenase: HB779_01235.
UDP-2-acetamido-2-deoxy-alpha-D-ribo-hex-3-uluronate => UDP-2-acetamido-3-amino-2,3-dideoxy-alpha-D-glucuronate. UDP-2-acetamido-2-deoxy-alpha-D-ribo-hex-3-uluronate + L-Glutamate <=> UDP-2-acetamido-3-amino-2,3-dideoxy-alpha-D-glucuronate + 2-Oxoglutarate (R10141, EC 2.6.1.98). Catalysed by UDP-2-acetamido-2-deoxy-ribo-hexuluronate aminotransferase: HB779_19845.
D-Glucose 1-phosphate <=> UDP-glucose. UTP + D-Glucose 1-phosphate <=> Diphosphate + UDP-glucose (R00289, EC 2.7.7.9). Catalysed by UTP--glucose-1-phosphate uridylyltransferase: galU (HB779_20295).
N-Acetyl-alpha-D-glucosamine 1-phosphate => UDP-N-acetyl-alpha-D-glucosamine. UTP + N-Acetyl-alpha-D-glucosamine 1-phosphate <=> Diphosphate + UDP-N-acetyl-alpha-D-glucosamine (R00416, EC 2.7.7.23). Catalysed by bifunctional UDP-N-acetylglucosamine pyrophosphorylase / glucosamine-1-phosphate N-acetyltransferase: glmU (HB779_14320).

## Other genes on the map
galE (HB779_08175): UDP-glucose 4-epimerase GalE [K01784; EC 5.1.3.2]
galE (HB779_22260): UDP-glucose 4-epimerase GalE [K01784; EC 5.1.3.2]
HB779_10175: NAD-dependent epimerase/dehydratase family protein [K08679; EC 5.1.3.6]
HB779_09075: phosphomannomutase [K01840; EC 5.4.2.8]

## Compounds on the reference map, across all species
UDP-glucose; UDP-N-acetyl-alpha-D-glucosamine; UDP-alpha-D-galactose; D-Fructose 6-phosphate; GDP-mannose; D-Glucose 1-phosphate; CMP-N-acetylneuraminate; UDP-glucuronate; UDP-N-acetyl-D-galactosamine; N-Acetylneuraminate; D-Mannose 6-phosphate; GDP-L-fucose; CDP-glucose; UDP-D-galacturonate; D-Mannose 1-phosphate; N-Acetyl-D-mannosamine; dTDP-4-dehydro-beta-L-rhamnose; dTDP-glucose; UDP-N-acetyl-D-mannosamine; CDP-4-dehydro-6-deoxy-D-glucose; GDP-4-dehydro-6-deoxy-D-mannose; CDP-abequose; UDP-L-iduronate; GDP-6-deoxy-D-talose; GDP-6-deoxy-D-mannose; dTDP-6-deoxy-beta-L-talose; dTDP-L-rhamnose; CDP-3,6-dideoxy-D-glucose; CDP-3,6-dideoxy-D-mannose; UDP-alpha-D-galactofuranose; dTDP-4-amino-4,6-dideoxy-D-glucose; CDP-4-dehydro-3,6-dideoxy-D-glucose; dTDP-4-amino-4,6-dideoxy-D-galactose; N-Acetyl-alpha-D-glucosamine 1-phosphate; UDP-N-acetyl-2-amino-2-deoxy-D-glucuronate; UDP-2-acetamido-4-dehydro-2,6-dideoxyglucose; UDP-2-acetamido-4-amino-2,4,6-trideoxy-alpha-D-glucose; dTDP-4-acetamido-4,6-dideoxy-D-glucose; UDP-N-acetyl-D-mannosaminouronate; dTDP-D-fucose; dTDP-4-oxo-6-deoxy-D-glucose; dTDP-3-oxo-6-deoxy-D-glucose; dTDP-3-amino-3,6-dideoxy-D-glucose; UDP-N-acetyl-D-galactosaminuronic acid; CDP-4-dehydro-3,6-dideoxy-D-glucose epimer; CDP-ascarylose; UDP-2,3-diacetamido-2,3-dideoxy-alpha-D-glucuronate; UDP-2,3-diacetamido-2,3-dideoxy-alpha-D-mannuronate; UDP-2-acetamido-2,6-dideoxy-beta-L-arabino-hexos-4-ulose; dTDP-3-amino-3,6-dideoxy-alpha-D-galactopyranose; dTDP-3-dehydro-6-deoxy-alpha-D-galactopyranose; UDP-4-amino-4,6-dideoxy-N-acetyl-beta-L-altrosamine; UDP-2,4-bis(acetamido)-2,4,6-trideoxy-beta-L-altropyranose; 2,4-Bis(acetamido)-2,4,6-trideoxy-beta-L-altropyranose; Pseudaminic acid; CMP-pseudaminic acid; dTDP-3-acetamido-3,6-dideoxy-alpha-D-galactopyranose; UDP-2-acetamido-3-amino-2,3-dideoxy-alpha-D-glucuronate; UDP-2-acetamido-2-deoxy-alpha-D-ribo-hex-3-uluronate; dTDP-4-acetamido-4,6-dideoxy-alpha-D-galactose; GDP-4-dehydro-3,6-dideoxy-alpha-D-mannose; GDP-beta-L-colitose; GDP-4-amino-4,6-dideoxy-alpha-D-mannose; GDP-4-acetamido-4,6-dideoxy-alpha-D-mannose; dTDP-alpha-D-fucofuranose; UDP-2-acetamido-2,6-dideoxy-beta-L-talose; UDP-2-acetamido-2,6-dideoxy-beta-L-lyxo-4-hexulose; UDP-N-acetyl-beta-L-fucosamine; UDP-2-acetamido-2-deoxy-alpha-D-galacturonamide; UDP-2,3-dideoxy-2-acetamido-3-acetamidino-alpha-D-mannuronic acid; UDP-2-acetamido-4-(D-alanylamino)-2,4,6-trideoxy-alpha-D-glucopyranose; UDP-2-acetamido-4-(D-alanylamino)-2,4,6-trideoxy-alpha-D-mannopyranose; 2-Acetamido-4-(D-alanylamino)-2,4,6-trideoxy-D-mannopyranose; 5-N-Acetyl-7-N-(D-alanyl)-legionaminic acid; CMP-5-N-acetyl-7-N-(D-alanyl)-legionaminic acid; UDP-2,4-diacetamido-2,4,6-trideoxy-beta-L-idose; UDP-2,4-diacetamido-2,4,6-trideoxy-beta-L-gulose; 2,4-Diacetamido-2,4,6-trideoxy-beta-L-gulose; 5,7-Diacetamido-3,5,7,9-tetradeoxy-L-glycero-D-galacto-non-2-ulosonic acid; CMP-5,7-diacetamido-3,5,7,9-tetradeoxy-L-glycero-D-galacto-non-2-ulosonic acid; dTDP-3-acetamido-3,6-dideoxy-alpha-D-glucose; UDP-2-acetamido-2,6-dideoxy-beta-L-mannose; UDP-2-acetamido-2,6-dideoxy-beta-L-glucose; UDP-2-acetamido-2,6-dideoxy-alpha-D-galactose; UDP-2-acetamido-2,6-dideoxy-alpha-D-glucose; UDP-2,6-dideoxy-2-acetamidino-beta-L-galactose; UDP-4-amino-4,6-dideoxy-N-acetyl-beta-L-idosamine; GDP-N-formyl-alpha-D-perosamine; UDP-2-acetamido-4-amino-2,4,6-trideoxy-D-galactose; UDP-2-acetamido-2-deoxy-L-altruronic acid

This pathway is O-Antigen nucleotide sugar biosynthesis - Phyllobacterium sp. 628.
KEGG pathway phyl00541
Class: Metabolism > Glycan biosynthesis and metabolism

The O-antigen is a repetitive glycan polymer with a repeat unit of two to six sugar residues, and comprises the outermost and immunogenic domain of the lipopolysaccharide (map00540). Most of the sugar residues are derived from nucleotide sugars and the genes for their biosynthesis seem to be well conserved among Gram-negative bacterial species. They include UDP-sugars synthesized from Glc-1P via UDP-Glc or from GlcNAc-1P via UDP-GlcNAc, GDP-sugars synthesized from Fru-6P via GDP-Man, and dTDP-sugars and CDP-sugars synthesized from Glc-1P via dTDP-Glc and CDP-Glc, respectively. CMP-sugars are also synthesized from UDP-GlcNAc. The O-antigen nucleotide sugar biosynthesis genes often form gene clusters with glycosyltransferase genes and other processing genes such as for translocation and polymerization.

## Modules complete in this genome
dTDP-L-Rha biosynthesis, Glc-1P => dTDP-L-Rha (M00793)

## Related pathways
Amino sugar and nucleotide sugar metabolism
